Dracocephalum ruyschiana (part 1 of 4)

Carbohydrate-active enzymes of this genome, by CAZy family (locus or protein name [GenBank protein]).
Taxonomy ID: 39297
Lineage: cellular organisms; Eukaryota; Viridiplantae; Streptophyta; Streptophytina; Embryophyta; Tracheophyta; Euphyllophyta; Spermatophyta; Magnoliopsida; Mesangiospermae; eudicotyledons; Gunneridae; Pentapetalae; asterids; lamiids; Lamiales; Lamiaceae; Nepetoideae; Mentheae; Nepetinae; Dracocephalum
Glycoside Hydrolases (GH) in 804 proteins; GlycosylTransferases (GT) in 955 proteins; Polysaccharide Lyases (PL) in 67 proteins; Carbohydrate Esterases (CE) in 164 proteins; Auxiliary Activitys (AA) in 155 proteins; Carbohydrate-Binding Modules (CBM) in 252 proteins

GH1
  DADRRU1EN2_LOCUS2953 (fragment) [CAN8656684.1]
  DADRRU1EN2_LOCUS13635 [CAN8685643.1]
  DADRRU1EN1_LOCUS13589 [CAN8718753.1]
  DADRRU1EN2_LOCUS20424 [CAN8712949.1]
  DADRRU1EN2_LOCUS15114 [CAN8691060.1]
  DADRRU1EN1_LOCUS3025 [CAN8677932.1]
  DADRRU1EN1_LOCUS2849 [CAN8677405.1]
  DADRRU1EN1_LOCUS14992 [CAN8723517.1]
  DADRRU1EN2_LOCUS16520 [CAN8697954.1]
  DADRRU1EN1_LOCUS16375 [CAN8729798.1]
  DADRRU1EN1_LOCUS15024 (fragment) [CAN8723645.1]
  DADRRU1EN2_LOCUS15081 [CAN8690961.1]
  DADRRU1EN1_LOCUS14364 [CAN8721008.1]
  DADRRU1EN2_LOCUS2782 [CAN8656356.1]
  DADRRU1EN2_LOCUS10323 [CAN8673700.1]
  DADRRU1EN1_LOCUS20366 [CAN8741369.1]
  DADRRU1EN1_LOCUS9438 (fragment) [CAN8702554.1]
  DADRRU1EN2_LOCUS2955 [CAN8656688.1]
  DADRRU1EN1_LOCUS3024 (fragment) [CAN8677929.1]
  DADRRU1EN1_LOCUS23996 (fragment) [CAN8751847.1]
  DADRRU1EN2_LOCUS14411 (fragment) [CAN8688748.1]
  DADRRU1EN2_LOCUS9484 (fragment) [CAN8671364.1]
  DADRRU1EN1_LOCUS10303 [CAN8705324.1]
GH1+GH1
  DADRRU1EN1_LOCUS20015 [CAN8740542.1]
  DADRRU1EN1_LOCUS9437 (fragment) [CAN8702550.1]
  DADRRU1EN2_LOCUS9483 [CAN8671362.1]
  DADRRU1EN2_LOCUS20070 [CAN8711772.1]
GH2
  DADRRU1EN2_LOCUS20592 [CAN8713454.1]
  DADRRU1EN2_LOCUS642 [CAN8650857.1]
  DADRRU1EN1_LOCUS20528 [CAN8741693.1]
  DADRRU1EN1_LOCUS718 [CAN8671249.1]
  DADRRU1EN1_LOCUS19610 [CAN8739732.1]
GH3
  DADRRU1EN2_LOCUS10790 [CAN8675099.1]
  DADRRU1EN1_LOCUS16310 [CAN8729668.1]
  DADRRU1EN2_LOCUS7790 [CAN8666473.1]
  DADRRU1EN1_LOCUS875 [CAN8671563.1]
  DADRRU1EN2_LOCUS3308 (fragment) [CAN8657365.1]
  DADRRU1EN1_LOCUS20576 [CAN8741789.1]
  DADRRU1EN1_LOCUS10862 (fragment) [CAN8707182.1]
  DADRRU1EN2_LOCUS1832 [CAN8654446.1]
  DADRRU1EN1_LOCUS11384 [CAN8709118.1]
  DADRRU1EN2_LOCUS6796 (fragment) [CAN8664485.1]
  DADRRU1EN2_LOCUS11423 [CAN8676996.1]
  DADRRU1EN2_LOCUS7592 [CAN8666077.1]
  DADRRU1EN2_LOCUS20238 [CAN8712392.1]
  DADRRU1EN1_LOCUS11748 [CAN8710569.1]
  DADRRU1EN1_LOCUS8427 [CAN8696787.1]
  DADRRU1EN1_LOCUS10766 [CAN8706894.1]
  DADRRU1EN1_LOCUS8197 [CAN8695864.1]
  DADRRU1EN1_LOCUS6756 [CAN8691061.1]
  DADRRU1EN2_LOCUS16459 [CAN8697710.1]
  DADRRU1EN2_LOCUS3241 [CAN8657235.1]
  DADRRU1EN2_LOCUS22511 [CAN8722320.1]
  DADRRU1EN1_LOCUS17385 (fragment) [CAN8732148.1]
  DADRRU1EN1_LOCUS1900 [CAN8674558.1]
  DADRRU1EN1_LOCUS20175 [CAN8740933.1]
  DADRRU1EN1_LOCUS10765 [CAN8706891.1]
  DADRRU1EN2_LOCUS793 (fragment) [CAN8651451.1]
  DADRRU1EN2_LOCUS10791 [CAN8675102.1]
  DADRRU1EN2_LOCUS6797 [CAN8664487.1]
  DADRRU1EN1_LOCUS22439 [CAN8748898.1]
  DADRRU1EN2_LOCUS20643 [CAN8713607.1]
  DADRRU1EN1_LOCUS2748 [CAN8677102.1]
  DADRRU1EN1_LOCUS3379 (fragment) [CAN8678733.1]
  DADRRU1EN2_LOCUS8466 [CAN8667523.1]
  DADRRU1EN2_LOCUS6552 [CAN8663997.1]
  DADRRU1EN1_LOCUS1280 [CAN8672696.1]
  DADRRU1EN1_LOCUS7548 [CAN8693651.1]
  DADRRU1EN1_LOCUS3315 [CAN8678605.1]
  DADRRU1EN2_LOCUS1195 (fragment) [CAN8652605.1]
  DADRRU1EN1_LOCUS6515 [CAN8690427.1]
  DADRRU1EN2_LOCUS2685 [CAN8656172.1]
GH3+GH3
  DADRRU1EN2_LOCUS22512 [CAN8722324.1]
  DADRRU1EN1_LOCUS22440 [CAN8748901.1]
  DADRRU1EN1_LOCUS6757 [CAN8691064.1]
  DADRRU1EN2_LOCUS6798 [CAN8664489.1]
GH5
  DADRRU1EN1_LOCUS9108 [CAN8701236.1]
  DADRRU1EN1_LOCUS11083 [CAN8707914.1]
  DADRRU1EN2_LOCUS11127 [CAN8676108.1]
  DADRRU1EN1_LOCUS15802 [CAN8728447.1]
  DADRRU1EN1_LOCUS4857 (fragment) [CAN8681594.1]
  DADRRU1EN1_LOCUS15803 (fragment) [CAN8728451.1]
  DADRRU1EN2_LOCUS9151 [CAN8670679.1]
  DADRRU1EN1_LOCUS12901 [CAN8716514.1]
  DADRRU1EN2_LOCUS12959 [CAN8683224.1]
  DADRRU1EN1_LOCUS10762 [CAN8706882.1]
  DADRRU1EN1_LOCUS12615 [CAN8715552.1]
  DADRRU1EN2_LOCUS12679 [CAN8682385.1]
  DADRRU1EN1_LOCUS4858 (fragment) [CAN8681597.1]
  DADRRU1EN2_LOCUS10029 [CAN8672817.1]
  DADRRU1EN2_LOCUS4818 (fragment) [CAN8659365.1]
  DADRRU1EN1_LOCUS15806 [CAN8728463.1]
  DADRRU1EN1_LOCUS9997 [CAN8704332.1]
  DADRRU1EN1_LOCUS653 [CAN8671119.1]
  DADRRU1EN2_LOCUS4819 (fragment) [CAN8659366.1]
  DADRRU1EN2_LOCUS572 [CAN8650653.1]
  DADRRU1EN2_LOCUS15949 [CAN8695661.1]
  DADRRU1EN2_LOCUS10787 [CAN8675090.1]
GH5+GH5
  DADRRU1EN2_LOCUS4816 (fragment) [CAN8659363.1]
GH9
  DADRRU1EN2_LOCUS15667 [CAN8692836.1]
  DADRRU1EN2_LOCUS271 [CAN8649737.1]
  DADRRU1EN1_LOCUS338 [CAN8670462.1]
  DADRRU1EN2_LOCUS4820 [CAN8659367.1]
  DADRRU1EN1_LOCUS21553 [CAN8744212.1]
  DADRRU1EN2_LOCUS18126 [CAN8704713.1]
  DADRRU1EN2_LOCUS269 (fragment) [CAN8649732.1]
  DADRRU1EN1_LOCUS14946 [CAN8723334.1]
  DADRRU1EN1_LOCUS17423 (fragment) [CAN8732224.1]
  DADRRU1EN2_LOCUS12409 [CAN8681607.1]
  DADRRU1EN1_LOCUS19900 [CAN8740312.1]
  DADRRU1EN1_LOCUS15540 [CAN8725699.1]
  DADRRU1EN1_LOCUS17144 [CAN8731666.1]
  DADRRU1EN1_LOCUS19292 [CAN8739096.1]
  DADRRU1EN2_LOCUS20448 [CAN8713021.1]
  DADRRU1EN2_LOCUS19350 [CAN8708885.1]
  DADRRU1EN1_LOCUS4859 [CAN8681600.1]
  DADRRU1EN2_LOCUS11647 [CAN8677668.1]
  DADRRU1EN2_LOCUS21645 [CAN8717226.1]
  DADRRU1EN2_LOCUS267 [CAN8649726.1]
  DADRRU1EN1_LOCUS4400 [CAN8680461.1]
  DADRRU1EN2_LOCUS17361 [CAN8700513.1]
  DADRRU1EN1_LOCUS21960 [CAN8747461.1]
  DADRRU1EN1_LOCUS17965 [CAN8735138.1]
  DADRRU1EN2_LOCUS22028 [CAN8720385.1]
  DADRRU1EN1_LOCUS12346 [CAN8714590.1]
  DADRRU1EN2_LOCUS13374 [CAN8684601.1]
  DADRRU1EN2_LOCUS15034 [CAN8690854.1]
  DADRRU1EN1_LOCUS20390 [CAN8741417.1]
  DADRRU1EN2_LOCUS19955 [CAN8711312.1]
  DADRRU1EN1_LOCUS11602 [CAN8709986.1]
  DADRRU1EN1_LOCUS13321 [CAN8718016.1]
GH9+CBM49
  DADRRU1EN1_LOCUS9486 [CAN8702746.1]
  DADRRU1EN2_LOCUS9533 [CAN8671462.1]
  DADRRU1EN2_LOCUS23575 [CAN8726405.1]
  DADRRU1EN2_LOCUS15894 [CAN8695443.1]
  DADRRU1EN1_LOCUS23485 [CAN8750788.1]
  DADRRU1EN1_LOCUS15751 [CAN8728243.1]
GH10
  DADRRU1EN2_LOCUS367 (fragment) [CAN8650016.1]
  DADRRU1EN2_LOCUS366 (fragment) [CAN8650013.1]
  DADRRU1EN1_LOCUS444 (fragment) [CAN8670683.1]
  DADRRU1EN1_LOCUS20731 (fragment) [CAN8742099.1]
  DADRRU1EN2_LOCUS3242 [CAN8657237.1]
  DADRRU1EN1_LOCUS15958 (fragment) [CAN8728964.1]
  DADRRU1EN1_LOCUS20676 (fragment) [CAN8741989.1]
  DADRRU1EN1_LOCUS3316 [CAN8678607.1]
GH13
  DADRRU1EN1_LOCUS11729 [CAN8710493.1]
  DADRRU1EN1_LOCUS11047 (fragment) [CAN8707769.1]
  DADRRU1EN2_LOCUS11786 (fragment) [CAN8678086.1]
  DADRRU1EN2_LOCUS2292 (fragment) [CAN8655420.1]
  DADRRU1EN2_LOCUS10853 [CAN8675287.1]
  DADRRU1EN1_LOCUS2364 [CAN8675950.1]
  DADRRU1EN2_LOCUS19960 [CAN8711332.1]
  DADRRU1EN1_LOCUS19905 [CAN8740322.1]
  DADRRU1EN1_LOCUS10825 [CAN8707071.1]
GH14
  DADRRU1EN1_LOCUS3466 [CAN8678907.1]
  DADRRU1EN2_LOCUS12617 [CAN8682199.1]
  DADRRU1EN1_LOCUS7172 (fragment) [CAN8692312.1]
  DADRRU1EN2_LOCUS21243 (fragment) [CAN8715737.1]
  DADRRU1EN2_LOCUS5973 [CAN8662839.1]
  DADRRU1EN1_LOCUS21168 [CAN8743056.1]
  DADRRU1EN2_LOCUS9009 (fragment) [CAN8668067.1]
  DADRRU1EN1_LOCUS16613 [CAN8730274.1]
  DADRRU1EN2_LOCUS16322 [CAN8697159.1]
  DADRRU1EN1_LOCUS5930 [CAN8688257.1]
  DADRRU1EN1_LOCUS22712 [CAN8749623.1]
  DADRRU1EN1_LOCUS7161 [CAN8692278.1]
  DADRRU1EN1_LOCUS16173 [CAN8729394.1]
  DADRRU1EN2_LOCUS22795 [CAN8723458.1]
  DADRRU1EN2_LOCUS5888 [CAN8662741.1]
  DADRRU1EN2_LOCUS16760 [CAN8698818.1]
  DADRRU1EN1_LOCUS12551 [CAN8715358.1]
  DADRRU1EN2_LOCUS7210 [CAN8665313.1]
  DADRRU1EN2_LOCUS3392 [CAN8657525.1]
  DADRRU1EN1_LOCUS7171 (fragment) [CAN8692309.1]
  DADRRU1EN2_LOCUS12618 [CAN8682202.1]
  DADRRU1EN1_LOCUS8968 (fragment) [CAN8698846.1]
  DADRRU1EN1_LOCUS5858 [CAN8687968.1]
  DADRRU1EN1_LOCUS12552 [CAN8715361.1]
GH16
  DADRRU1EN1_LOCUS4849 (fragment) [CAN8681570.1]
  DADRRU1EN2_LOCUS4808 (fragment) [CAN8659355.1]
  DADRRU1EN1_LOCUS18784 [CAN8737597.1]
  DADRRU1EN1_LOCUS15395 [CAN8725118.1]
  DADRRU1EN2_LOCUS17031 [CAN8699523.1]
  DADRRU1EN2_LOCUS10221 [CAN8673393.1]
  DADRRU1EN2_LOCUS12199 (fragment) [CAN8678954.1]
  DADRRU1EN2_LOCUS6112 [CAN8663117.1]
  DADRRU1EN1_LOCUS21237 [CAN8743263.1]
  DADRRU1EN1_LOCUS12090 [CAN8711934.1]
  DADRRU1EN2_LOCUS12146 [CAN8678848.1]
  DADRRU1EN1_LOCUS23075 [CAN8750349.1]
  DADRRU1EN2_LOCUS21315 [CAN8715953.1]
  DADRRU1EN2_LOCUS13118 [CAN8683703.1]
  DADRRU1EN1_LOCUS8828 [CAN8698391.1]
  DADRRU1EN1_LOCUS7864 [CAN8694599.1]
  DADRRU1EN1_LOCUS18783 [CAN8737594.1]
  DADRRU1EN1_LOCUS11925 [CAN8711273.1]
  DADRRU1EN2_LOCUS12623 [CAN8682217.1]
  DADRRU1EN1_LOCUS3383 [CAN8678741.1]
  DADRRU1EN1_LOCUS6912 [CAN8691529.1]
  DADRRU1EN2_LOCUS8865 [CAN8667922.1]
  DADRRU1EN1_LOCUS8829 [CAN8698395.1]
  DADRRU1EN1_LOCUS12558 [CAN8715380.1]
  DADRRU1EN1_LOCUS4606 (fragment) [CAN8680873.1]
  DADRRU1EN1_LOCUS12726 [CAN8715886.1]
  DADRRU1EN2_LOCUS15478 [CAN8692151.1]
  DADRRU1EN2_LOCUS13427 [CAN8684813.1]
  DADRRU1EN2_LOCUS8864 [CAN8667921.1]
  DADRRU1EN2_LOCUS11988 [CAN8678532.1]
  DADRRU1EN1_LOCUS12725 (fragment) [CAN8715883.1]
  DADRRU1EN2_LOCUS12788 [CAN8682712.1]
  DADRRU1EN1_LOCUS14355 [CAN8720973.1]
  DADRRU1EN1_LOCUS8827 [CAN8698387.1]
  DADRRU1EN1_LOCUS7622 [CAN8693873.1]
  DADRRU1EN2_LOCUS23160 [CAN8724924.1]
  DADRRU1EN2_LOCUS15491 [CAN8692190.1]
  DADRRU1EN2_LOCUS1013 [CAN8652077.1]
  DADRRU1EN2_LOCUS7963 [CAN8666819.1]
  DADRRU1EN1_LOCUS5332 [CAN8685865.1]
  DADRRU1EN1_LOCUS6062 [CAN8688787.1]
  DADRRU1EN2_LOCUS11698 (fragment) [CAN8677821.1]
  DADRRU1EN1_LOCUS8834 (fragment) [CAN8698415.1]
  DADRRU1EN2_LOCUS7912 [CAN8666717.1]
  DADRRU1EN2_LOCUS18834 [CAN8707024.1]
  DADRRU1EN1_LOCUS13059 [CAN8717145.1]
  DADRRU1EN2_LOCUS18836 [CAN8707030.1]
  DADRRU1EN1_LOCUS10180 [CAN8704955.1]
  DADRRU1EN2_LOCUS12144 [CAN8678844.1]
  DADRRU1EN1_LOCUS8010 [CAN8695105.1]
  DADRRU1EN2_LOCUS18134 [CAN8704737.1]
  DADRRU1EN2_LOCUS8869 (fragment) [CAN8667926.1]
  DADRRU1EN1_LOCUS16878 [CAN8730984.1]
  DADRRU1EN1_LOCUS13375 [CAN8718177.1]
  DADRRU1EN1_LOCUS18782 [CAN8737591.1]
  DADRRU1EN2_LOCUS8054 [CAN8667001.1]
  DADRRU1EN2_LOCUS14401 [CAN8688708.1]
  DADRRU1EN2_LOCUS19854 [CAN8710907.1]
  DADRRU1EN2_LOCUS1222 [CAN8652684.1]
  DADRRU1EN1_LOCUS15388 [CAN8725091.1]
  DADRRU1EN2_LOCUS18600 (fragment) [CAN8706164.1]
  DADRRU1EN1_LOCUS18546 (fragment) [CAN8736882.1]
  DADRRU1EN1_LOCUS1313 [CAN8672795.1]
  DADRRU1EN1_LOCUS18581 [CAN8736987.1]
  DADRRU1EN1_LOCUS21236 [CAN8743260.1]
  DADRRU1EN1_LOCUS7920 [CAN8694767.1]
  DADRRU1EN2_LOCUS18632 [CAN8706293.1]
  DADRRU1EN2_LOCUS21316 [CAN8715956.1]
  DADRRU1EN1_LOCUS12092 [CAN8711942.1]
  DADRRU1EN1_LOCUS19794 [CAN8740100.1]
  DADRRU1EN2_LOCUS6948 [CAN8664789.1]
  DADRRU1EN1_LOCUS1109 [CAN8672183.1]
  DADRRU1EN2_LOCUS3313 [CAN8657374.1]
  DADRRU1EN2_LOCUS8863 [CAN8667920.1]
  DADRRU1EN1_LOCUS12727 [CAN8715889.1]
  DADRRU1EN1_LOCUS3159 (fragment) [CAN8678293.1]
  DADRRU1EN2_LOCUS5285 [CAN8662138.1]
  DADRRU1EN2_LOCUS7660 [CAN8666213.1]
  DADRRU1EN1_LOCUS17970 [CAN8735153.1]
  DADRRU1EN2_LOCUS18835 [CAN8707027.1]
GH16+GH16
  DADRRU1EN1_LOCUS15387 [CAN8725087.1]
  DADRRU1EN2_LOCUS15477 [CAN8692148.1]
GH17
  DADRRU1EN1_LOCUS4579 (fragment) [CAN8680819.1]
  DADRRU1EN1_LOCUS4572 (fragment) [CAN8680805.1]
  DADRRU1EN2_LOCUS4512 [CAN8659059.1]
  DADRRU1EN2_LOCUS13397 [CAN8684693.1]
  DADRRU1EN2_LOCUS18105 (fragment) [CAN8704650.1]
  DADRRU1EN2_LOCUS4180 [CAN8658727.1]
  DADRRU1EN1_LOCUS14020 [CAN8719744.1]
  DADRRU1EN2_LOCUS4507 (fragment) [CAN8659054.1]
  DADRRU1EN1_LOCUS7800 [CAN8694406.1]
  DADRRU1EN2_LOCUS6020 [CAN8662933.1]
  DADRRU1EN2_LOCUS14052 [CAN8687312.1]
  DADRRU1EN2_LOCUS6727 [CAN8664347.1]
  DADRRU1EN1_LOCUS5974 [CAN8688434.1]
  DADRRU1EN1_LOCUS20643 [CAN8741923.1]
  DADRRU1EN2_LOCUS10364 [CAN8673823.1]
  DADRRU1EN1_LOCUS10340 [CAN8705435.1]
  DADRRU1EN1_LOCUS8654 [CAN8697696.1]
  DADRRU1EN1_LOCUS17942 (fragment) [CAN8735069.1]
  DADRRU1EN1_LOCUS13195 (fragment) [CAN8717640.1]
  DADRRU1EN2_LOCUS7844 [CAN8666581.1]
  DADRRU1EN1_LOCUS4577 [CAN8680815.1]
  DADRRU1EN2_LOCUS4511 [CAN8659058.1]
  DADRRU1EN2_LOCUS20709 [CAN8713805.1]
  DADRRU1EN1_LOCUS16700 (fragment) [CAN8730450.1]
  DADRRU1EN1_LOCUS8977 [CAN8698873.1]
  DADRRU1EN1_LOCUS6690 [CAN8690883.1]
  DADRRU1EN1_LOCUS4250 [CAN8680161.1]
  DADRRU1EN2_LOCUS13319 (fragment) [CAN8684380.1]
  DADRRU1EN1_LOCUS4574 [CAN8680809.1]
  DADRRU1EN2_LOCUS13246 (fragment) [CAN8684089.1]
  DADRRU1EN1_LOCUS13345 [CAN8718088.1]
  DADRRU1EN1_LOCUS4576 [CAN8680813.1]
  DADRRU1EN2_LOCUS8686 [CAN8667743.1]
  DADRRU1EN2_LOCUS9017 [CAN8668083.1]
  DADRRU1EN2_LOCUS4508 [CAN8659055.1]
GH17+CBM43
  DADRRU1EN2_LOCUS8395 [CAN8667452.1]
  DADRRU1EN1_LOCUS11173 (fragment) [CAN8708275.1]
  DADRRU1EN2_LOCUS10122 [CAN8673096.1]
  DADRRU1EN1_LOCUS6110 [CAN8688980.1]
  DADRRU1EN2_LOCUS14592 [CAN8689469.1]
  DADRRU1EN2_LOCUS8660 [CAN8667717.1]
  DADRRU1EN2_LOCUS18586 [CAN8706108.1]
  DADRRU1EN1_LOCUS8360 [CAN8696520.1]
  DADRRU1EN1_LOCUS2290 [CAN8675727.1]
  DADRRU1EN1_LOCUS9082 [CAN8699187.1]
  DADRRU1EN1_LOCUS8627 [CAN8697587.1]
  DADRRU1EN2_LOCUS8428 [CAN8667485.1]
  DADRRU1EN1_LOCUS21192 [CAN8743128.1]
  DADRRU1EN1_LOCUS19000 [CAN8738245.1]
  DADRRU1EN1_LOCUS19404 [CAN8739320.1]
  DADRRU1EN1_LOCUS2735 [CAN8677063.1]
  DADRRU1EN2_LOCUS19467 [CAN8709353.1]
  DADRRU1EN2_LOCUS12491 [CAN8681821.1]
  DADRRU1EN2_LOCUS10026 [CAN8672808.1]
  DADRRU1EN2_LOCUS19952 [CAN8711300.1]
  DADRRU1EN2_LOCUS14449 [CAN8688897.1]
  DADRRU1EN1_LOCUS14944 [CAN8723326.1]
  DADRRU1EN2_LOCUS11925 [CAN8678406.1]
  DADRRU1EN1_LOCUS12422 [CAN8714896.1]
  DADRRU1EN1_LOCUS572 [CAN8670957.1]
  DADRRU1EN1_LOCUS18532 [CAN8736840.1]
  DADRRU1EN1_LOCUS19001 [CAN8738248.1]
  DADRRU1EN2_LOCUS21177 [CAN8715539.1]
  DADRRU1EN1_LOCUS6835 [CAN8691298.1]
  DADRRU1EN1_LOCUS19215 [CAN8738890.1]
  DADRRU1EN1_LOCUS14403 [CAN8721162.1]
  DADRRU1EN2_LOCUS19046 [CAN8707666.1]
  DADRRU1EN1_LOCUS21105 [CAN8742867.1]
  DADRRU1EN2_LOCUS19047 [CAN8707670.1]
  DADRRU1EN2_LOCUS316 [CAN8649867.1]
  DADRRU1EN2_LOCUS21269 [CAN8715815.1]
  DADRRU1EN2_LOCUS19048 [CAN8707674.1]
  DADRRU1EN1_LOCUS14531 [CAN8721673.1]
  DADRRU1EN1_LOCUS9994 [CAN8704320.1]
  DADRRU1EN1_LOCUS8501 [CAN8697086.1]
  DADRRU1EN1_LOCUS18999 [CAN8738242.1]
  DADRRU1EN1_LOCUS11865 [CAN8711037.1]
  DADRRU1EN1_LOCUS19897 [CAN8740306.1]
  DADRRU1EN2_LOCUS6157 [CAN8663207.1]
  DADRRU1EN1_LOCUS386 [CAN8670558.1]
  DADRRU1EN1_LOCUS10092 [CAN8704691.1]
  DADRRU1EN2_LOCUS6877 [CAN8664647.1]
  DADRRU1EN1_LOCUS8391 [CAN8696645.1]
  DADRRU1EN2_LOCUS9136 [CAN8668321.1]
  DADRRU1EN2_LOCUS19274 [CAN8708580.1]
  DADRRU1EN2_LOCUS2221 [CAN8655290.1]
  DADRRU1EN2_LOCUS494 [CAN8650387.1]
  DADRRU1EN2_LOCUS2672 [CAN8656149.1]
GH17+CBM43+CBM43
  DADRRU1EN2_LOCUS15029 [CAN8690844.1]
GH17+GH17
  DADRRU1EN2_LOCUS4505 [CAN8659052.1]
  DADRRU1EN1_LOCUS13269 [CAN8717860.1]
  DADRRU1EN2_LOCUS7727 (fragment) [CAN8666347.1]
GH17+GH17+GH17
  DADRRU1EN1_LOCUS7689 [CAN8694074.1]
GH18
  DADRRU1EN1_LOCUS8727 [CAN8697987.1]
  DADRRU1EN2_LOCUS3807 [CAN8658321.1]
  DADRRU1EN2_LOCUS8360 [CAN8667417.1]
  DADRRU1EN1_LOCUS8326 [CAN8696382.1]
  DADRRU1EN2_LOCUS17729 [CAN8701770.1]
  DADRRU1EN2_LOCUS473 [CAN8650325.1]
  DADRRU1EN2_LOCUS8767 (fragment) [CAN8667824.1]
  DADRRU1EN2_LOCUS18722 [CAN8706653.1]
  DADRRU1EN1_LOCUS18673 [CAN8737264.1]
  DADRRU1EN1_LOCUS13234 [CAN8717755.1]
  DADRRU1EN1_LOCUS3874 [CAN8679409.1]
  DADRRU1EN2_LOCUS13285 [CAN8684246.1]
  DADRRU1EN1_LOCUS13233 [CAN8717752.1]
  DADRRU1EN1_LOCUS17543 [CAN8732464.1]
  DADRRU1EN2_LOCUS13284 [CAN8684242.1]
  DADRRU1EN1_LOCUS2219 [CAN8675514.1]
  DADRRU1EN2_LOCUS2150 [CAN8655154.1]
  DADRRU1EN1_LOCUS18671 [CAN8737258.1]
  DADRRU1EN2_LOCUS8765 (fragment) [CAN8667822.1]
  DADRRU1EN2_LOCUS8766 (fragment) [CAN8667823.1]
  DADRRU1EN1_LOCUS551 [CAN8670915.1]
  DADRRU1EN2_LOCUS18721 [CAN8706649.1]
  DADRRU1EN2_LOCUS18723 [CAN8706657.1]
  DADRRU1EN2_LOCUS8768 [CAN8667825.1]
  DADRRU1EN1_LOCUS8729 [CAN8697995.1]
  DADRRU1EN1_LOCUS8728 [CAN8697991.1]
  DADRRU1EN2_LOCUS9822 [CAN8672196.1]
  DADRRU1EN2_LOCUS8764 (fragment) [CAN8667821.1]
  DADRRU1EN1_LOCUS18672 [CAN8737261.1]
  DADRRU1EN1_LOCUS9791 [CAN8703703.1]
GH19
  DADRRU1EN1_LOCUS22248 [CAN8748326.1]
  DADRRU1EN1_LOCUS2663 [CAN8676848.1]
  DADRRU1EN2_LOCUS22319 [CAN8721554.1]
  DADRRU1EN1_LOCUS16572 [CAN8730192.1]
  DADRRU1EN2_LOCUS16720 [CAN8698698.1]
  DADRRU1EN2_LOCUS2600 [CAN8656011.1]
GH20
  DADRRU1EN2_LOCUS17349 [CAN8700477.1]
  DADRRU1EN1_LOCUS17134 [CAN8731646.1]
  DADRRU1EN1_LOCUS3007 [CAN8677879.1]
  DADRRU1EN1_LOCUS6880 [CAN8691433.1]
  DADRRU1EN1_LOCUS19206 [CAN8738863.1]
  DADRRU1EN2_LOCUS19259 [CAN8708520.1]
  DADRRU1EN2_LOCUS2933 [CAN8656646.1]
  DADRRU1EN2_LOCUS17350 [CAN8700480.1]
  DADRRU1EN1_LOCUS17135 [CAN8731648.1]
  DADRRU1EN2_LOCUS6922 [CAN8664737.1]
GH27
  DADRRU1EN1_LOCUS1481 [CAN8673299.1]
  DADRRU1EN2_LOCUS13164 [CAN8683841.1]
  DADRRU1EN1_LOCUS9093 [CAN8701176.1]
  DADRRU1EN1_LOCUS6034 [CAN8688674.1]
  DADRRU1EN1_LOCUS12894 [CAN8716486.1]
  DADRRU1EN1_LOCUS13109 [CAN8717345.1]
  DADRRU1EN2_LOCUS12224 [CAN8679004.1]
  DADRRU1EN2_LOCUS6079 [CAN8663051.1]
  DADRRU1EN2_LOCUS1397 [CAN8653196.1]
  DADRRU1EN2_LOCUS12953 [CAN8683206.1]
GH28
  DADRRU1EN2_LOCUS22390 [CAN8721840.1]
  DADRRU1EN1_LOCUS15535 [CAN8725679.1]
  DADRRU1EN1_LOCUS2680 [CAN8676899.1]
  DADRRU1EN1_LOCUS18494 [CAN8736726.1]
  DADRRU1EN1_LOCUS2697 [CAN8676950.1]
  DADRRU1EN2_LOCUS16494 [CAN8697850.1]
  DADRRU1EN1_LOCUS7408 [CAN8693213.1]
  DADRRU1EN1_LOCUS15757 [CAN8728267.1]
  DADRRU1EN1_LOCUS20654 [CAN8741945.1]
  DADRRU1EN2_LOCUS19136 [CAN8708027.1]
  DADRRU1EN2_LOCUS21029 [CAN8715064.1]
  DADRRU1EN1_LOCUS9002 [CAN8698948.1]
  DADRRU1EN1_LOCUS19087 [CAN8738506.1]
  DADRRU1EN1_LOCUS3448 [CAN8678871.1]
  DADRRU1EN2_LOCUS22894 [CAN8723855.1]
  DADRRU1EN2_LOCUS5703 [CAN8662556.1]
  DADRRU1EN1_LOCUS2204 [CAN8675469.1]
  DADRRU1EN2_LOCUS9299 [CAN8670994.1]
  DADRRU1EN1_LOCUS840 [CAN8671493.1]
  DADRRU1EN1_LOCUS23442 [CAN8750745.1]
  DADRRU1EN2_LOCUS3065 [CAN8656900.1]
  DADRRU1EN2_LOCUS7245 [CAN8665383.1]
  DADRRU1EN2_LOCUS756 [CAN8651335.1]
  DADRRU1EN1_LOCUS5532 (fragment) [CAN8686664.1]
  DADRRU1EN2_LOCUS15670 [CAN8692848.1]
  DADRRU1EN2_LOCUS23642 [CAN8726607.1]
  DADRRU1EN1_LOCUS16452 [CAN8729952.1]
  DADRRU1EN2_LOCUS5551 [CAN8662404.1]
  DADRRU1EN1_LOCUS22817 [CAN8749833.1]
  DADRRU1EN2_LOCUS12910 [CAN8683077.1]
  DADRRU1EN2_LOCUS2636 [CAN8656080.1]
  DADRRU1EN1_LOCUS22317 [CAN8748532.1]
  DADRRU1EN2_LOCUS2649 [CAN8656105.1]
  DADRRU1EN1_LOCUS10966 [CAN8707494.1]
  DADRRU1EN1_LOCUS7198 [CAN8692401.1]
  DADRRU1EN2_LOCUS3076 [CAN8656921.1]
  DADRRU1EN2_LOCUS20720 [CAN8713838.1]
  DADRRU1EN2_LOCUS5785 [CAN8662638.1]
  DADRRU1EN1_LOCUS2708 [CAN8676983.1]
  DADRRU1EN2_LOCUS16294 [CAN8697047.1]
  DADRRU1EN1_LOCUS19054 [CAN8738407.1]
  DADRRU1EN2_LOCUS2617 [CAN8656044.1]
  DADRRU1EN2_LOCUS15900 [CAN8695467.1]
  DADRRU1EN2_LOCUS11009 (fragment) [CAN8675755.1]
  DADRRU1EN1_LOCUS22319 [CAN8748538.1]
  DADRRU1EN2_LOCUS16532 [CAN8698002.1]
  DADRRU1EN2_LOCUS22895 [CAN8723859.1]
  DADRRU1EN1_LOCUS23546 [CAN8750884.1]
  DADRRU1EN2_LOCUS22902 [CAN8723887.1]
  DADRRU1EN1_LOCUS13352 [CAN8718109.1]
  DADRRU1EN2_LOCUS15970 [CAN8695745.1]
  DADRRU1EN1_LOCUS22318 [CAN8748535.1]
  DADRRU1EN1_LOCUS2552 [CAN8676515.1]
  DADRRU1EN2_LOCUS20727 (fragment) [CAN8713859.1]
  DADRRU1EN1_LOCUS21642 [CAN8746507.1]
  DADRRU1EN2_LOCUS14820 [CAN8690263.1]
  DADRRU1EN1_LOCUS9435 [CAN8702542.1]
  DADRRU1EN1_LOCUS22809 [CAN8749817.1]
  DADRRU1EN1_LOCUS22810 [CAN8749819.1]
  DADRRU1EN1_LOCUS23906 [CAN8751604.1]
  DADRRU1EN2_LOCUS15668 [CAN8692840.1]
  DADRRU1EN1_LOCUS9261 [CAN8701845.1]
  DADRRU1EN2_LOCUS23528 [CAN8726264.1]
  DADRRU1EN2_LOCUS7456 [CAN8665805.1]
  DADRRU1EN2_LOCUS2493 [CAN8655803.1]
  DADRRU1EN1_LOCUS17545 [CAN8732468.1]
  DADRRU1EN2_LOCUS17731 [CAN8701778.1]
  DADRRU1EN1_LOCUS20661 (fragment) [CAN8741959.1]
  DADRRU1EN1_LOCUS16348 [CAN8729744.1]
  DADRRU1EN1_LOCUS16385 [CAN8729818.1]
  DADRRU1EN1_LOCUS23542 [CAN8750876.1]
  DADRRU1EN1_LOCUS15378 [CAN8725051.1]
  DADRRU1EN2_LOCUS15468 [CAN8692121.1]
  DADRRU1EN2_LOCUS9481 [CAN8671358.1]
  DADRRU1EN1_LOCUS15539 [CAN8725695.1]
  DADRRU1EN1_LOCUS20966 [CAN8742569.1]
  DADRRU1EN1_LOCUS3136 [CAN8678247.1]
  DADRRU1EN2_LOCUS22893 [CAN8723851.1]
  DADRRU1EN2_LOCUS23636 [CAN8726589.1]
  DADRRU1EN1_LOCUS15829 [CAN8728555.1]
  DADRRU1EN2_LOCUS12684 (fragment) [CAN8682400.1]
  DADRRU1EN1_LOCUS16145 [CAN8729338.1]
  DADRRU1EN2_LOCUS4738 [CAN8659285.1]
  DADRRU1EN1_LOCUS3148 [CAN8678271.1]
  DADRRU1EN2_LOCUS18545 [CAN8705971.1]
  DADRRU1EN1_LOCUS9181 (fragment) [CAN8701527.1]
  DADRRU1EN2_LOCUS2138 [CAN8655131.1]
  DADRRU1EN2_LOCUS3378 [CAN8657498.1]
  DADRRU1EN1_LOCUS4778 [CAN8681316.1]
  DADRRU1EN2_LOCUS9048 [CAN8668145.1]
  DADRRU1EN2_LOCUS24078 [CAN8728004.1]
  DADRRU1EN1_LOCUS5684 [CAN8687272.1]
  DADRRU1EN2_LOCUS21725 [CAN8719397.1]
  DADRRU1EN2_LOCUS13402 [CAN8684713.1]
  DADRRU1EN2_LOCUS19100 [CAN8707882.1]
GH28+GH28
  DADRRU1EN2_LOCUS16589 [CAN8698230.1]
  DADRRU1EN2_LOCUS22391 (fragment) [CAN8721844.1]
  DADRRU1EN1_LOCUS8603 (fragment) [CAN8697492.1]
  DADRRU1EN1_LOCUS16447 [CAN8729942.1]
  DADRRU1EN2_LOCUS8635 [CAN8667692.1]
GH29
  DADRRU1EN1_LOCUS3974 (fragment) [CAN8679609.1]
  DADRRU1EN2_LOCUS3908 (fragment) [CAN8658455.1]
  DADRRU1EN2_LOCUS17871 [CAN8702338.1]
  DADRRU1EN1_LOCUS17693 [CAN8732764.1]
GH31
  DADRRU1EN1_LOCUS6044 (fragment) [CAN8688715.1]
  DADRRU1EN1_LOCUS13724 [CAN8719023.1]
  DADRRU1EN1_LOCUS6251 [CAN8689545.1]
  DADRRU1EN2_LOCUS13769 [CAN8686179.1]
  DADRRU1EN2_LOCUS21215 [CAN8715653.1]
  DADRRU1EN1_LOCUS2155 [CAN8675322.1]
  DADRRU1EN2_LOCUS13972 [CAN8686990.1]
  DADRRU1EN1_LOCUS5795 [CAN8687716.1]
  DADRRU1EN1_LOCUS6252 (fragment) [CAN8689549.1]
  DADRRU1EN1_LOCUS18946 [CAN8738082.1]
  DADRRU1EN2_LOCUS6094 (fragment) [CAN8663081.1]
  DADRRU1EN2_LOCUS2096 [CAN8655051.1]
  DADRRU1EN1_LOCUS21139 [CAN8742969.1]
  DADRRU1EN1_LOCUS13933 [CAN8719482.1]
  DADRRU1EN2_LOCUS18996 [CAN8707510.1]
  DADRRU1EN2_LOCUS6293 [CAN8663479.1]
  DADRRU1EN2_LOCUS5817 [CAN8662670.1]
GH32
  DADRRU1EN1_LOCUS15553 [CAN8725751.1]
  DADRRU1EN1_LOCUS5024 [CAN8684631.1]
  DADRRU1EN1_LOCUS13325 [CAN8718028.1]
  DADRRU1EN2_LOCUS4964 [CAN8661817.1]
  DADRRU1EN1_LOCUS15481 [CAN8725463.1]
  DADRRU1EN2_LOCUS15639 [CAN8692725.1]
  DADRRU1EN2_LOCUS4980 [CAN8661833.1]
  DADRRU1EN1_LOCUS19798 [CAN8740108.1]
  DADRRU1EN1_LOCUS18213 [CAN8735883.1]
  DADRRU1EN1_LOCUS17748 [CAN8732874.1]
  DADRRU1EN2_LOCUS13378 [CAN8684617.1]
  DADRRU1EN2_LOCUS17928 [CAN8702565.1]
  DADRRU1EN1_LOCUS5041 [CAN8684699.1]
  DADRRU1EN2_LOCUS10706 [CAN8674847.1]
  DADRRU1EN1_LOCUS1988 [CAN8674821.1]
  DADRRU1EN1_LOCUS10683 [CAN8706596.1]
  DADRRU1EN2_LOCUS1924 [CAN8654714.1]
  DADRRU1EN2_LOCUS19858 [CAN8710923.1]
  DADRRU1EN2_LOCUS18276 [CAN8705164.1]
  DADRRU1EN1_LOCUS2865 (fragment) [CAN8677453.1]
GH32+GH32
  DADRRU1EN1_LOCUS15561 [CAN8725783.1]
GH33
  DADRRU1EN1_LOCUS18759 [CAN8737522.1]
  DADRRU1EN2_LOCUS18813 [CAN8706962.1]
GH35
  DADRRU1EN1_LOCUS12284 [CAN8714341.1]
  DADRRU1EN1_LOCUS18499 [CAN8736741.1]
  DADRRU1EN2_LOCUS6351 [CAN8663595.1]
  DADRRU1EN1_LOCUS20894 [CAN8742425.1]
  DADRRU1EN1_LOCUS9100 [CAN8701204.1]
  DADRRU1EN2_LOCUS18551 [CAN8705989.1]
  DADRRU1EN2_LOCUS23426 [CAN8725958.1]
  DADRRU1EN1_LOCUS3918 [CAN8679497.1]
  DADRRU1EN1_LOCUS4464 [CAN8680589.1]
  DADRRU1EN2_LOCUS3252 [CAN8657257.1]
  DADRRU1EN2_LOCUS7947 [CAN8666787.1]
  DADRRU1EN2_LOCUS16970 [CAN8699367.1]
  DADRRU1EN1_LOCUS624 [CAN8671061.1]
  DADRRU1EN1_LOCUS16806 [CAN8730768.1]
  DADRRU1EN1_LOCUS23343 [CAN8750646.1]
  DADRRU1EN1_LOCUS17281 [CAN8731940.1]
  DADRRU1EN2_LOCUS23425 (fragment) [CAN8725955.1]
  DADRRU1EN2_LOCUS19855 [CAN8710911.1]
  DADRRU1EN2_LOCUS10253 [CAN8673489.1]
  DADRRU1EN2_LOCUS19842 [CAN8710858.1]
  DADRRU1EN2_LOCUS12348 [CAN8681410.1]
  DADRRU1EN1_LOCUS16746 [CAN8730588.1]
  DADRRU1EN1_LOCUS19781 [CAN8740074.1]
  DADRRU1EN1_LOCUS19795 [CAN8740102.1]
  DADRRU1EN2_LOCUS17486 [CAN8700888.1]
  DADRRU1EN2_LOCUS3851 [CAN8658398.1]
  DADRRU1EN2_LOCUS16911 [CAN8699249.1]
  DADRRU1EN1_LOCUS23342 [CAN8750645.1]
  DADRRU1EN1_LOCUS7903 [CAN8694716.1]
  DADRRU1EN2_LOCUS12231 (fragment) [CAN8679018.1]
  DADRRU1EN2_LOCUS4394 [CAN8658941.1]
  DADRRU1EN1_LOCUS6312 [CAN8689788.1]
  DADRRU1EN1_LOCUS3325 [CAN8678625.1]
  DADRRU1EN2_LOCUS20953 [CAN8714761.1]
  DADRRU1EN1_LOCUS10212 [CAN8705051.1]
  DADRRU1EN2_LOCUS544 [CAN8650569.1]